16S rRNA modification in Lysinibacter HNR

Genome GCF_029760935.1 (Actinomycetota); 11 of 16 orthologous groups present.

- RsmA, 16S rRNA A1518 and A1519 N6-dimethyltransferase RsmA/KsgA/DIM1 (COG0030; EC 2.1.1.182): FrondiHNR_RS04870 (WP_279354124.1, 296 aa)
- RsmB, 16S rRNA C967 or C1407 C5-methylase, RsmB/RsmF family (COG0144; EC 2.1.1.176): FrondiHNR_RS07680 (WP_279352198.1, 494 aa)
- RsmC, 16S rRNA G1207 or 23S rRNA G1835 methylase RsmC/RlmG (COG2813; EC 2.1.1.172;EC 2.1.1.174): FrondiHNR_RS05040 (WP_279354156.1, 203 aa), FrondiHNR_RS12635 (WP_279353123.1, 406 aa)
- RsmD, 16S rRNA G966 N2-methylase RsmD (COG0742; EC 2.1.1.171): FrondiHNR_RS05675 (WP_279354270.1, 200 aa)
- RsmE, 16S rRNA U1498 N3-methylase RsmE (COG1385; EC 2.1.1.193): FrondiHNR_RS07875 (WP_279352234.1, 251 aa)
- RsmG, 16S rRNA G527 N7-methylase RsmG (COG0357; EC 2.1.1.170): FrondiHNR_RS13075 (WP_279353206.1, 214 aa)
- RmsH, 16S rRNA C1402 N4-methylase RsmH (COG0275; EC 2.1.1.199): FrondiHNR_RS08290 (WP_279352314.1, 357 aa)
- RsmI, 16S rRNA C1402 (ribose-2'-O) methylase RsmI (COG0313; EC 2.1.1.198): FrondiHNR_RS10695 (WP_279352753.1, 274 aa)
- RimM, 16S rRNA maturation factor RimM (COG0806): FrondiHNR_RS05765 (WP_279354286.1, 189 aa)
- RsuA, 16S rRNA U516 or 23S rRNA U2605 pseudouridylate synthase RsuA (COG1187; EC 5.4.99.19): FrondiHNR_RS08950 (WP_279354520.1, 263 aa)
- YbeY, 16S rRNA maturation RNase YbeY (COG0319): FrondiHNR_RS07855 (WP_279352230.1, 152 aa)
Not found in this genome: IMP4 (COG2136), Nop10 (COG2260), Tsr3 (COG2042), GAR1 (COG3277), RlmE (COG0293)
